Organism: Oryza longistaminata
Source: PlantRegMap
Method: promoter motif matches that lie in conserved elements or pass the FunTFBS conservation filter

Targets with a functional binding site (FunTFBS) (5):
KN538917.1_FG001, KN539082.1_FG009, KN540149.1_FG004, KN540769.1_FG002, KN542102.1_FG002

Targets with a motif in a conserved element (11):
KN538891.1_FG034, KN538977.1_FG010, KN539066.1_FG009, KN539162.1_FG007, KN539216.1_FG005, KN539625.1_FG001, KN540010.1_FG005, KN540073.1_FG001, KN540498.1_FG001, KN540708.1_FG006, KN540895.1_FG004

Regulon: KN538819.1_FG031 targets
